Organism: Amycolatopsis xylanica. Proteins placed by automatic annotation (unreviewed entries).

Sub-pathway: L-alanine and anthranilate from L-kynurenine
Step 1 of 1: kynureninase (EC 3.7.1.3). Genes: SAMN05421504_103354 (A0A1H3DE23)
  L-kynurenine + H2O = anthranilate + L-alanine + H(+) [RHEA:16813]
  3-hydroxy-L-kynurenine + H2O = 3-hydroxyanthranilate + L-alanine + H(+) [RHEA:25143]

Pathway: L-kynurenine degradation (amino-acid degradation) in Amycolatopsis xylanica.
